Pathway: Ether lipid metabolism - Thiohalobacter sp. COW1
KEGG pathway thic00565
Organism: Thiohalobacter sp. COW1 (Prokaryotes > Bacteria > other Gammaproteobacteria > Thiohalobacter)
Genes are placed on KEGG's reference pathway by orthology. The organism may not use every step.
Only part of this genome's gene assignments is listed here.
Class: Metabolism > Lipid metabolism

Reactions:
* O-1-Alk-1-enyl-2-acyl-sn-glycero-3-phosphoethanolamine => 1-(1-Alkenyl)-sn-glycero-3-phosphoethanolamine. O-1-Alk-1-enyl-2-acyl-sn-glycero-3-phosphoethanolamine + H2O <=> 1-(1-Alkenyl)-sn-glycero-3-phosphoethanolamine + Carboxylate (R07379, EC 3.1.1.4). Catalysed by phospholipase A1/A2: TspCOW1_26250.
* 1-Radyl-2-acyl-sn-glycero-3-phosphocholine => 1-Organyl-2-lyso-sn-glycero-3-phosphocholine. 1-Radyl-2-acyl-sn-glycero-3-phosphocholine + H2O <=> 1-Organyl-2-lyso-sn-glycero-3-phosphocholine + Carboxylate (R07387, EC 3.1.1.4). Catalysed by phospholipase A1/A2: TspCOW1_26250.
